Pathway: Porphyrin metabolism - Thermosynechococcus sp. NK55
KEGG pathway thn00860
Organism: Thermosynechococcus sp. NK55 (Prokaryotes > Bacteria > Cyanobacteriota > Thermosynechococcus)
Derived from the reference map by orthology, which does not show that the pathway is active here.
Class: Metabolism > Metabolism of cofactors and vitamins

## Heme biosynthesis, plants and bacteria, glutamate => heme (module M00121, complete in this genome)
1) L-Glutamate => L-Glutamyl-tRNA(Glu). tRNA(Glu) + L-Glutamate + ATP <=> L-Glutamyl-tRNA(Glu) + Diphosphate + AMP (R05578, EC 6.1.1.17). Catalysed by glutamyl-tRNA synthetase: gltX (NK55_08690).
2) L-Glutamyl-tRNA(Glu) => (S)-4-Amino-5-oxopentanoate. L-Glutamyl-tRNA(Glu) + NADPH + H+ <=> (S)-4-Amino-5-oxopentanoate + tRNA(Glu) + NADP+ (R04109, EC 1.2.1.70). Catalysed by glutamyl-tRNA reductase: hemA (NK55_05330).
3) (S)-4-Amino-5-oxopentanoate => 5-Aminolevulinate. 5-Aminolevulinate <=> (S)-4-Amino-5-oxopentanoate (R02272, EC 5.4.3.8). Catalysed by glutamate-1-semialdehyde 2,1-aminomutase: hemL (NK55_08555).
4) 5-Aminolevulinate => Porphobilinogen. 2 5-Aminolevulinate <=> Porphobilinogen + 2 H2O (R00036, EC 4.2.1.24). Catalysed by porphobilinogen synthase: hemB (NK55_06930).
5) Porphobilinogen => Hydroxymethylbilane. 4 Porphobilinogen + H2O <=> Hydroxymethylbilane + 4 Ammonia (R00084, EC 2.5.1.61). Catalysed by hydroxymethylbilane synthase: hemC (NK55_04865).
6) Hydroxymethylbilane => Uroporphyrinogen III. Hydroxymethylbilane <=> Uroporphyrinogen III + H2O (R03165, EC 4.2.1.75). Catalysed by uroporphyrinogen III methyltransferase / synthase: cysG_hemD (NK55_07430).
7) Uroporphyrinogen III => Coproporphyrinogen III. Uroporphyrinogen III <=> Coproporphyrinogen III + 4 CO2 (R03197, EC 4.1.1.37). Catalysed by uroporphyrinogen decarboxylase: hemE (NK55_10230).
8) Coproporphyrinogen III => Protoporphyrinogen IX. Coproporphyrinogen III + Oxygen <=> Protoporphyrinogen IX + 2 CO2 + 2 H2O (R03220, EC 1.3.3.3). Catalysed by coproporphyrinogen III oxidase: hemF (NK55_01295). Alternatively: Coproporphyrinogen III + 2 S-Adenosyl-L-methionine <=> Protoporphyrinogen IX + 2 CO2 + 2 L-Methionine + 2 5'-Deoxyadenosine (R06895, EC 1.3.98.3). Catalysed by oxygen-independent coproporphyrinogen III oxidase: hemN (NK55_05245).
9) Protoporphyrinogen IX => Protoporphyrin. Protoporphyrinogen IX + 3 Oxygen <=> Protoporphyrin + 3 Hydrogen peroxide (R03222, EC 1.3.3.4). Catalysed by protoporphyrinogen/coproporphyrinogen III oxidase: hemY (NK55_03555).
10) Protoporphyrin => Heme. Protoporphyrin + Fe2+ <=> Heme + 2 H+ (R00310, EC 4.98.1.1). Catalysed by protoporphyrin/coproporphyrin ferrochelatase: hemH (NK55_07705).

## Cobalamin biosynthesis, anaerobic, uroporphyrinogen III => sirohydrochlorin => cobyrinate a,c-diamide (module M00924, partly present)
1) Uroporphyrinogen III => Precorrin 2. 2 S-Adenosyl-L-methionine + Uroporphyrinogen III <=> 2 S-Adenosyl-L-homocysteine + Precorrin 2 (R03194, EC 2.1.1.107). Catalysed by uroporphyrinogen III methyltransferase / synthase: cysG_hemD.
2) Precorrin 2 => Sirohydrochlorin. Reaction R03947. No gene is listed for this step.
3) Sirohydrochlorin => Cobalt-sirohydrochlorin. Sirohydrochlorin + Cobalt ion <=> Cobalt-sirohydrochlorin + 2 H+ (R05807, EC 4.99.1.3). Catalysed by sirohydrochlorin cobaltochelatase: cbiK (NK55_02440).
4) Cobalt-sirohydrochlorin => Cobalt-factor III. Cobalt-sirohydrochlorin + S-Adenosyl-L-methionine <=> Cobalt-factor III + S-Adenosyl-L-homocysteine (R05808, EC 2.1.1.151). Catalysed by precorrin-2/cobalt-factor-2 C20-methyltransferase: cbiL (NK55_02705).
5) Cobalt-factor III => Cobalt-precorrin 4. S-Adenosyl-L-methionine + Cobalt-factor III + Reduced acceptor <=> S-Adenosyl-L-homocysteine + Cobalt-precorrin 4 + Acceptor (R11580, EC 2.1.1.272). Catalysed by cobalt-precorrin 5A hydrolase / cobalt-factor III methyltransferase / precorrin-3B C17-methyltransferase: cbiGH (NK55_03220).
6) Cobalt-precorrin 4 => Cobalt-precorrin 5A. Cobalt-precorrin 4 + S-Adenosyl-L-methionine <=> Cobalt-precorrin 5A + S-Adenosyl-L-homocysteine (R05810, EC 2.1.1.271). Catalysed by precorrin-4/cobalt-precorrin-4 C11-methyltransferase: cbiF (NK55_11795).
7) Cobalt-precorrin 5A => Cobalt-precorrin 5B. Cobalt-precorrin 5A + H2O <=> Cobalt-precorrin 5B + Acetaldehyde (R07772, EC 3.7.1.12). Catalysed by cobalt-precorrin 5A hydrolase / cobalt-factor III methyltransferase / precorrin-3B C17-methyltransferase: cbiGH.
8) Cobalt-precorrin 5B => Cobalt-precorrin 6. Cobalt-precorrin 5B + S-Adenosyl-L-methionine <=> Cobalt-precorrin 6 + S-Adenosyl-L-homocysteine (R07773, EC 2.1.1.195). Catalysed by cobalt-precorrin-5B (C1)-methyltransferase: cbiD (NK55_10355).
9) Cobalt-precorrin 6 => Cobalt-dihydro-precorrin 6. Cobalt-precorrin 6 + NADH + H+ <=> Cobalt-dihydro-precorrin 6 + NAD+ (R05812, EC 1.3.1.106). Catalysed by precorrin-6A/cobalt-precorrin-6A reductase: cbiJ (NK55_01865).
10) Cobalt-dihydro-precorrin 6 => Cobalt-precorrin 7. Cobalt-dihydro-precorrin 6 + S-Adenosyl-L-methionine <=> Cobalt-precorrin 7 + S-Adenosyl-L-homocysteine + CO2 (R07774, EC 2.1.1.196). Catalysed by precorrin-6B C5,15-methyltransferase / cobalt-precorrin-6B C5,C15-methyltransferase: cbiET (NK55_01180); cobalt-precorrin-6B (C15)-methyltransferase: cobL (NK55_04195).
11) Cobalt-precorrin 7 => Cobalt-precorrin 8. Cobalt-precorrin 7 + S-Adenosyl-L-methionine <=> Cobalt-precorrin 8 + S-Adenosyl-L-homocysteine (R07775, EC 2.1.1.289). Catalysed by precorrin-6B C5,15-methyltransferase / cobalt-precorrin-6B C5,C15-methyltransferase: cbiET.
12) Cobalt-precorrin 8 <=> Cobyrinate (R05814, EC 5.4.99.60). Catalysed by precorrin-8X/cobalt-precorrin-8 methylmutase: cbiC1 (NK55_01170), cbiC2 (NK55_01830).
13) Cobyrinate => Cob(II)yrinate a,c diamide. Cobyrinate + 2 L-Glutamine + 2 ATP + 2 H2O <=> Cob(II)yrinate a,c diamide + 2 L-Glutamate + 2 ADP + 2 Orthophosphate (R05815, EC 6.3.5.11). Catalysed by cobyrinic acid a,c-diamide synthase: cbiA (NK55_05915).

## Cobalamin biosynthesis, aerobic, uroporphyrinogen III => precorrin 2 => cobyrinate a,c-diamide (module M00925, partly present)
1) Uroporphyrinogen III => Precorrin 2. Reaction R03194 (cysG_hemD), as in step 1 of module M00924.
2) Precorrin 2 => Precorrin 3A. S-Adenosyl-L-methionine + Precorrin 2 <=> S-Adenosyl-L-homocysteine + Precorrin 3A + H+ (R03948, EC 2.1.1.130). Catalysed by precorrin-2/cobalt-factor-2 C20-methyltransferase: cbiL.
3) Precorrin 3A => Precorrin 3B. Reaction R05217. No gene is listed for this step.
4) Precorrin 3B => Precorrin 4. S-Adenosyl-L-methionine + Precorrin 3B <=> S-Adenosyl-L-homocysteine + Precorrin 4 (R05180, EC 2.1.1.131). Catalysed by cobalt-precorrin 5A hydrolase / cobalt-factor III methyltransferase / precorrin-3B C17-methyltransferase: cbiGH.
5) Precorrin 4 => Precorrin 5. S-Adenosyl-L-methionine + Precorrin 4 <=> S-Adenosyl-L-homocysteine + Precorrin 5 (R05181, EC 2.1.1.133). Catalysed by precorrin-4/cobalt-precorrin-4 C11-methyltransferase: cbiF.
6) Precorrin 5 => Precorrin 6X. Reaction R05219. No gene is listed for this step.
7) Precorrin 6X => Precorrin 6Y. Precorrin 6Y + NADP+ <=> Precorrin 6X + NADPH + H+ (R05150, EC 1.3.1.54). Catalysed by precorrin-6A/cobalt-precorrin-6A reductase: cbiJ.
8) Precorrin 6Y => Precorrin 8X. 2 S-Adenosyl-L-methionine + Precorrin 6Y <=> 2 S-Adenosyl-L-homocysteine + Precorrin 8X + CO2 (R05149, EC 2.1.1.132). Catalysed by precorrin-6B C5,15-methyltransferase / cobalt-precorrin-6B C5,C15-methyltransferase: cbiET.
9) Precorrin 8X <=> Hydrogenobyrinate (R05177, EC 5.4.99.61). Catalysed by precorrin-8X/cobalt-precorrin-8 methylmutase: cbiC1, cbiC2.
10) Hydrogenobyrinate => Hydrogenobyrinate a,c diamide. Hydrogenobyrinate + 2 L-Glutamine + 2 ATP + 2 H2O <=> Hydrogenobyrinate a,c diamide + 2 Orthophosphate + 2 L-Glutamate + 2 ADP (R05224, EC 6.3.5.9). Catalysed by cobyrinic acid a,c-diamide synthase: cbiA.
11) Hydrogenobyrinate a,c diamide => Cob(II)yrinate a,c diamide. Hydrogenobyrinate a,c diamide + Cobalt ion + ATP + H2O <=> Cob(II)yrinate a,c diamide + Orthophosphate + ADP + H+ (R05227, EC 6.6.1.2). Catalysed by cobaltochelatase CobN: cobN (NK55_11080).

## Cobalamin biosynthesis, cobyrinate a,c-diamide => cobalamin (module M00122, partly present)
1) Cob(II)yrinate a,c diamide => Adenosyl cobyrinate a,c diamide. 2 ATP + 2 Cob(II)yrinate a,c diamide + [Reduced NADPH---hemoprotein reductase] <=> 2 Triphosphate + 2 Adenosyl cobyrinate a,c diamide + [Oxidized NADPH---hemoprotein reductase] (R12184, EC 2.5.1.17). Catalysed by cob(I)alamin adenosyltransferase: NK55_11155; cob(I)alamin adenosyltransferase: btuR-1 (NK55_00715), btuR-2 (NK55_07805).
2) Adenosyl cobyrinate a,c diamide => Adenosyl cobyrinate hexaamide. Adenosyl cobyrinate a,c diamide + 4 L-Glutamine + 4 ATP + 4 H2O <=> Adenosyl cobyrinate hexaamide + 4 L-Glutamate + 4 Orthophosphate + 4 ADP (R05225, EC 6.3.5.10). Catalysed by adenosylcobyric acid synthase: cbiP (NK55_05225).
3) Adenosyl cobyrinate hexaamide => Adenosyl cobinamide. ATP + Adenosyl cobyrinate hexaamide + (R)-1-Aminopropan-2-ol <=> ADP + Orthophosphate + Adenosyl cobinamide (R07302, EC 6.3.1.10). Catalysed by adenosylcobinamide-phosphate synthase: cbiB (NK55_11570).
4) Adenosyl cobinamide => Adenosyl cobinamide phosphate. Adenosyl cobinamide + ATP <=> Adenosyl cobinamide phosphate + ADP (R05221, EC 2.7.1.156). Catalysed by adenosylcobinamide kinase / adenosylcobinamide-phosphate guanylyltransferase: cobP (NK55_01640). Alternatively: Adenosyl cobinamide + GTP <=> Adenosyl cobinamide phosphate + GDP (R06558, EC 2.7.1.156). Catalysed by adenosylcobinamide kinase / adenosylcobinamide-phosphate guanylyltransferase: cobP.
- Alternative to steps 3-4: Adenosyl cobyrinate hexaamide => Adenosyl cobinamide phosphate. Adenosyl cobyrinate hexaamide + D-1-Aminopropan-2-ol O-phosphate + ATP <=> Adenosyl cobinamide phosphate + ADP + Orthophosphate (R06529, EC 6.3.1.10). Catalysed by adenosylcobinamide-phosphate synthase: cbiB.
5) Adenosyl cobinamide phosphate => Adenosine-GDP-cobinamide. Adenosyl cobinamide phosphate + GTP <=> Adenosine-GDP-cobinamide + Diphosphate (R05222, EC 2.7.7.62). Catalysed by adenosylcobinamide kinase / adenosylcobinamide-phosphate guanylyltransferase: cobP.
6) New starting compound: Dimethylbenzimidazole => N1-(5-Phospho-alpha-D-ribosyl)-5,6-dimethylbenzimidazole. Reaction R04148. No gene is listed for this step.
7) N1-(5-Phospho-alpha-D-ribosyl)-5,6-dimethylbenzimidazole => alpha-Ribazole. Reaction R04594. No gene is listed for this step.
8) Adenosine-GDP-cobinamide + alpha-Ribazole => Cobamide coenzyme. Cobamide coenzyme + GMP <=> Adenosine-GDP-cobinamide + alpha-Ribazole (R05223, EC 2.7.8.26). Catalysed by adenosylcobinamide-GDP ribazoletransferase: cobS (NK55_03075).

## Heme biosynthesis, bacteria, glutamyl-tRNA => coproporphyrin III => heme (module M00926, partly present)
1) L-Glutamyl-tRNA(Glu) => (S)-4-Amino-5-oxopentanoate. Reaction R04109 (hemA), as in step 2 of module M00121.
2) (S)-4-Amino-5-oxopentanoate => 5-Aminolevulinate. Reaction R02272 (hemL), as in step 3 of module M00121.
3) 5-Aminolevulinate => Porphobilinogen. Reaction R00036 (hemB), as in step 4 of module M00121.
4) Porphobilinogen => Hydroxymethylbilane. Reaction R00084 (hemC), as in step 5 of module M00121.
5) Hydroxymethylbilane => Uroporphyrinogen III. Reaction R03165 (cysG_hemD), as in step 6 of module M00121.
6) Uroporphyrinogen III => Coproporphyrinogen III. Reaction R03197 (hemE), as in step 7 of module M00121.
7) Coproporphyrinogen III => Coproporphyrin III. Coproporphyrinogen III + 3 Oxygen <=> Coproporphyrin III + 3 Hydrogen peroxide (R04178, EC 1.3.3.15). Catalysed by protoporphyrinogen/coproporphyrinogen III oxidase: hemY.
8) Coproporphyrin III => Fe-coproporphyrin III. Fe-coproporphyrin III + 2 H+ <=> Coproporphyrin III + Fe2+ (R11329, EC 4.99.1.9). Catalysed by protoporphyrin/coproporphyrin ferrochelatase: hemH.
9) Fe-coproporphyrin III => Heme. Reaction R11522. No gene is listed for this step.

## Further reactions
- Cob(I)yrinate a,c diamide => Adenosyl cobyrinate a,c diamide. Cob(I)yrinate a,c diamide + ATP <=> Adenosyl cobyrinate a,c diamide + Triphosphate (R05220, EC 2.5.1.17). Catalysed by cob(I)alamin adenosyltransferase: NK55_11155; cob(I)alamin adenosyltransferase: btuR-1, btuR-2.
- Uroporphyrinogen I => Coproporphyrinogen I. Uroporphyrinogen I <=> Coproporphyrinogen I + 4 CO2 (R04972, EC 4.1.1.37). Catalysed by uroporphyrinogen decarboxylase: hemE.
- Protoporphyrin => Magnesium protoporphyrin. ATP + Protoporphyrin + Magnesium cation + H2O <=> ADP + Orthophosphate + Magnesium protoporphyrin + 2 H+ (R03877, EC 6.6.1.1). Catalysed by magnesium chelatase subunit H: chlH (NK55_00690); magnesium chelatase subunit I: bchD-1 (NK55_04185).
- Magnesium protoporphyrin => Magnesium protoporphyrin monomethyl ester. S-Adenosyl-L-methionine + Magnesium protoporphyrin <=> S-Adenosyl-L-homocysteine + Magnesium protoporphyrin monomethyl ester (R04237, EC 2.1.1.11). Catalysed by magnesium-protoporphyrin O-methyltransferase: chlM (NK55_07090).
- Magnesium protoporphyrin monomethyl ester => 13(1)-Hydroxy-magnesium-protoporphyrin IX 13-monomethyl ester. Magnesium protoporphyrin monomethyl ester + NADPH + H+ + Oxygen <=> 13(1)-Hydroxy-magnesium-protoporphyrin IX 13-monomethyl ester + NADP+ + H2O (R06265, EC 1.14.13.81). Catalysed by magnesium-protoporphyrin IX monomethyl ester (oxidative) cyclase: acsF1 (NK55_02575), acsF2 (NK55_05260).
- 13(1)-Hydroxy-magnesium-protoporphyrin IX 13-monomethyl ester => 13(1)-Oxo-magnesium-protoporphyrin IX 13-monomethyl ester. 13(1)-Hydroxy-magnesium-protoporphyrin IX 13-monomethyl ester + NADPH + H+ + Oxygen <=> 13(1)-Oxo-magnesium-protoporphyrin IX 13-monomethyl ester + NADP+ + 2 H2O (R06266, EC 1.14.13.81). Catalysed by magnesium-protoporphyrin IX monomethyl ester (oxidative) cyclase: acsF1, acsF2.
- 13(1)-Oxo-magnesium-protoporphyrin IX 13-monomethyl ester => Divinylprotochlorophyllide. 13(1)-Oxo-magnesium-protoporphyrin IX 13-monomethyl ester + NADPH + H+ + Oxygen <=> Divinylprotochlorophyllide + NADP+ + 2 H2O (R06267, EC 1.14.13.81). Catalysed by magnesium-protoporphyrin IX monomethyl ester (oxidative) cyclase: acsF1, acsF2.
- Protochlorophyllide => Chlorophyllide. Chlorophyllide + NADP+ <=> Protochlorophyllide + NADPH + H+ (R03845, EC 1.3.1.33). Catalysed by protochlorophyllide reductase: por (NK55_11855).
- Chlorophyllide => Chlorophyll a. Chlorophyllide + Phytyl diphosphate <=> Chlorophyll a + Diphosphate (R06284, EC 2.5.1.62). Catalysed by chlorophyll/bacteriochlorophyll a synthase: chlG (NK55_04330).
- Bacteriochlorophyllide b => Geranylgeranyl bacteriochlorophyllide b. Bacteriochlorophyllide b + Geranylgeranyl diphosphate <=> Geranylgeranyl bacteriochlorophyllide b + Diphosphate (R11517, EC 2.5.1.133). Catalysed by chlorophyll/bacteriochlorophyll a synthase: chlG.
- Geranylgeranyl bacteriochlorophyllide b => Bacteriochlorophyll b. Geranylgeranyl bacteriochlorophyllide b + 3 NADPH + 3 H+ <=> Bacteriochlorophyll b + 3 NADP+ (R11518, EC 1.3.1.111). Catalysed by geranylgeranyl diphosphate/geranylgeranyl-bacteriochlorophyllide a reductase: chlP (NK55_09970).
- Bacteriochlorophyllide a => Geranylgeranyl bacteriochlorophyllide a. Geranylgeranyl diphosphate + Bacteriochlorophyllide a <=> Geranylgeranyl bacteriochlorophyllide a + Diphosphate (R11514, EC 2.5.1.133). Catalysed by chlorophyll/bacteriochlorophyll a synthase: chlG.
- Geranylgeranyl bacteriochlorophyllide a => Bacteriochlorophyll a. Bacteriochlorophyll a + 3 NADP+ <=> Geranylgeranyl bacteriochlorophyllide a + 3 NADPH + 3 H+ (R11226, EC 1.3.1.111). Catalysed by geranylgeranyl diphosphate/geranylgeranyl-bacteriochlorophyllide a reductase: chlP.
- Chlorophyllide b => Chlorophyll b. Chlorophyllide b + Phytyl diphosphate <=> Chlorophyll b + Diphosphate (R09067, EC 2.5.1.62). Catalysed by chlorophyll/bacteriochlorophyll a synthase: chlG.
- Protochlorophyllide => Chlorophyllide. Chlorophyllide + Oxidized ferredoxin + 2 ADP + 2 Orthophosphate <=> Protochlorophyllide + Reduced ferredoxin + 2 ATP + 2 H2O (R06282, EC 1.3.7.7). Catalysed by light-independent protochlorophyllide reductase subunit L: chlL (NK55_08865); light-independent protochlorophyllide reductase subunit B: chlB (NK55_02205).
- Divinylprotochlorophyllide => Divinyl chlorophyllide a. Divinyl chlorophyllide a + NADP+ <=> Divinylprotochlorophyllide + NADPH + H+ (R06286, EC 1.3.1.33). Catalysed by protochlorophyllide reductase: por.
- Divinylprotochlorophyllide => Protochlorophyllide. Protochlorophyllide + 2 Oxidized ferredoxin <=> Divinylprotochlorophyllide + 2 Reduced ferredoxin + 2 H+ (R11519, EC 1.3.7.13). Catalysed by 3,8-divinyl protochlorophyllide a 8-vinyl-reductase (ferredoxin): cvrA (NK55_05905).
- Biliverdin => (3Z)-Phycocyanobilin. Biliverdin + 4 Reduced ferredoxin <=> (3Z)-Phycocyanobilin + 4 Oxidized ferredoxin (R05817, EC 1.3.7.5). Catalysed by phycocyanobilin:ferredoxin oxidoreductase: pcyA (NK55_08135).
- Heme => Heme O. Heme + H2O + trans,trans-Farnesyl diphosphate <=> Heme O + Diphosphate (R07411, EC 2.5.1.141). Catalysed by heme o synthase: ctaB (NK55_06130).
- Heme O => Heme A. Heme O + H2O + 2 Acceptor <=> Heme A + 2 Reduced acceptor (R07412, EC 1.17.99.9). Catalysed by heme a synthase: ctaA1 (NK55_06135).
- Heme => Biliverdin + Fe2+. Heme + 6 Reduced ferredoxin + 3 Oxygen + 6 H+ <=> Biliverdin + Fe2+ + CO + 6 Oxidized ferredoxin + 3 H2O (R11579, EC 1.14.15.20). Catalysed by heme oxygenase (biliverdin-producing, ferredoxin): hox1 (NK55_00245), hox2 (NK55_05250).
- Cob(I)alamin => Cobamide coenzyme. ATP + Cob(I)alamin <=> Triphosphate + Cobamide coenzyme (R01492, EC 2.5.1.17). Catalysed by cob(I)alamin adenosyltransferase: NK55_11155; cob(I)alamin adenosyltransferase: btuR-1, btuR-2.
- Cobinamide => Adenosyl cobinamide. ATP + Cobinamide <=> Triphosphate + Adenosyl cobinamide (R07268, EC 2.5.1.17). Catalysed by cob(I)alamin adenosyltransferase: NK55_11155; cob(I)alamin adenosyltransferase: btuR-1, btuR-2.

## Modules complete in this genome
- Heme biosynthesis, plants and bacteria, glutamate => heme (M00121)
